A KEGG organism pathway
Organism: Paenibacillus crassostreae (Prokaryotes > Bacteria > Bacilli > Paenibacillus)
The steps and any description are KEGG's general ones. This genome's genes are matched to them by orthology.
Only part of this genome's gene assignments is listed here.

[Reactions]
* (S)-3-Hydroxyhexadecanoyl-CoA <=> 3-Oxopalmitoyl-CoA. (S)-3-Hydroxyhexadecanoyl-CoA + NAD+ <=> 3-Oxopalmitoyl-CoA + NADH + H+ (R04737, EC 1.1.1.35). Catalysed by 3-hydroxyacyl-CoA dehydrogenase: LPB68_06015.
* 3-Oxopalmitoyl-CoA <=> Tetradecanoyl-CoA + Acetyl-CoA. Tetradecanoyl-CoA + Acetyl-CoA <=> CoA + 3-Oxopalmitoyl-CoA (R03991, EC 2.3.1.16). Catalysed by acetyl-CoA acyltransferase: LPB68_06010.
* (S)-3-Hydroxytetradecanoyl-CoA <=> 3-Oxotetradecanoyl-CoA. (S)-3-Hydroxytetradecanoyl-CoA + NAD+ <=> 3-Oxotetradecanoyl-CoA + NADH (R04739, EC 1.1.1.35). Catalysed by 3-hydroxyacyl-CoA dehydrogenase: LPB68_06015.
* 3-Oxotetradecanoyl-CoA <=> Lauroyl-CoA + Acetyl-CoA. Lauroyl-CoA + Acetyl-CoA <=> CoA + 3-Oxotetradecanoyl-CoA (R03858, EC 2.3.1.16). Catalysed by acetyl-CoA acyltransferase: LPB68_06010.
* (S)-3-Hydroxydodecanoyl-CoA <=> 3-Oxododecanoyl-CoA. (S)-3-Hydroxydodecanoyl-CoA + NAD+ <=> 3-Oxododecanoyl-CoA + NADH + H+ (R04741, EC 1.1.1.35). Catalysed by 3-hydroxyacyl-CoA dehydrogenase: LPB68_06015.
* 3-Oxododecanoyl-CoA <=> Decanoyl-CoA + Acetyl-CoA. Decanoyl-CoA + Acetyl-CoA <=> CoA + 3-Oxododecanoyl-CoA (R04742, EC 2.3.1.16). Catalysed by acetyl-CoA acyltransferase: LPB68_06010.
* (S)-Hydroxydecanoyl-CoA <=> 3-Oxodecanoyl-CoA. (S)-Hydroxydecanoyl-CoA + NAD+ <=> 3-Oxodecanoyl-CoA + NADH + H+ (R04743, EC 1.1.1.35). Catalysed by 3-hydroxyacyl-CoA dehydrogenase: LPB68_06015.
* 3-Oxodecanoyl-CoA <=> Octanoyl-CoA + Acetyl-CoA. Octanoyl-CoA + Acetyl-CoA <=> CoA + 3-Oxodecanoyl-CoA (R03778, EC 2.3.1.16). Catalysed by acetyl-CoA acyltransferase: LPB68_06010.
* (S)-3-Hydroxyoctanoyl-CoA <=> 3-Oxooctanoyl-CoA. (S)-3-Hydroxyoctanoyl-CoA + NAD+ <=> 3-Oxooctanoyl-CoA + NADH + H+ (R04745, EC 1.1.1.35). Catalysed by 3-hydroxyacyl-CoA dehydrogenase: LPB68_06015.
* 3-Oxooctanoyl-CoA <=> Hexanoyl-CoA + Acetyl-CoA. Hexanoyl-CoA + Acetyl-CoA <=> CoA + 3-Oxooctanoyl-CoA (R04747, EC 2.3.1.16). Catalysed by acetyl-CoA acyltransferase: LPB68_06010.
* (S)-Hydroxyhexanoyl-CoA <=> 3-Oxohexanoyl-CoA. (S)-Hydroxyhexanoyl-CoA + NAD+ <=> 3-Oxohexanoyl-CoA + NADH + H+ (R04748, EC 1.1.1.35). Catalysed by 3-hydroxyacyl-CoA dehydrogenase: LPB68_06015.
* 3-Oxohexanoyl-CoA <=> Butanoyl-CoA + Acetyl-CoA. Acetyl-CoA + Butanoyl-CoA <=> CoA + 3-Oxohexanoyl-CoA (R01177, EC 2.3.1.16). Catalysed by acetyl-CoA acyltransferase: LPB68_06010.
* (S)-3-Hydroxybutanoyl-CoA <=> Acetoacetyl-CoA. (S)-3-Hydroxybutanoyl-CoA + NAD+ <=> Acetoacetyl-CoA + NADH + H+ (R01975, EC 1.1.1.35). Catalysed by 3-hydroxyacyl-CoA dehydrogenase: LPB68_06015.
* Acetoacetyl-CoA <=> Acetyl-CoA. 2 Acetyl-CoA <=> CoA + Acetoacetyl-CoA (R00238, EC 2.3.1.16). Catalysed by acetyl-CoA acyltransferase: LPB68_06010.
* Hexadecanoic acid <=> Palmitoyl-CoA. ATP + Hexadecanoic acid + CoA <=> AMP + Palmitoyl-CoA + Diphosphate (R01280, EC 6.2.1.3). Catalysed by long-chain-fatty-acid---CoA ligase: LPB68_06000.
* Primary alcohol <=> Aldehyde. Primary alcohol + NAD+ <=> Aldehyde + NADH + H+ (R00623, EC 1.1.1.1). Catalysed by S-(hydroxymethyl)glutathione dehydrogenase / alcohol dehydrogenase: LPB68_02290, LPB68_21515; acetaldehyde dehydrogenase / alcohol dehydrogenase: LPB68_04200.
* Aldehyde <=> Fatty acid. Aldehyde + NAD+ + H2O <=> Fatty acid + NADH + H+ (R00631, EC 1.2.1.3). Catalysed by aldehyde dehydrogenase (NAD+): LPB68_01350.

This pathway is Fatty acid degradation - Paenibacillus crassostreae.
KEGG pathway pcx00071
Class: Metabolism > Lipid metabolism

[Modules complete in this genome]
* beta-Oxidation, acyl-CoA synthesis (M00086)
